Glyoxylate and dicarboxylate metabolism - Nicotiana attenuata (coyote tobacco)
KEGG pathway nau00630
Organism: Nicotiana attenuata (coyote tobacco) (Eukaryotes > Plants > Eudicots > Nightshade family)
Genes are placed on KEGG's reference pathway by orthology. The organism may not use every step.
Class: Metabolism > Carbohydrate metabolism

Photorespiration (module M00532, complete in this genome):
Step 1: D-Ribulose 1,5-bisphosphate => 2-Phosphoglycolate + 3-Phospho-D-glycerate. D-Ribulose 1,5-bisphosphate + Oxygen <=> 3-Phospho-D-glycerate + 2-Phosphoglycolate (R03140, EC 4.1.1.39). Catalysed by ribulose-bisphosphate carboxylase large chain: 109220728, 109231677, rbcL (34583124); ribulose-bisphosphate carboxylase small chain: 109210569, 109228596, 109221531, 109221532, 109207103, 109207104.
Step 2: 2-Phosphoglycolate => Glycolate. 2-Phosphoglycolate + H2O <=> Glycolate + Orthophosphate (R01334, EC 3.1.3.18). Catalysed by phosphoglycolate phosphatase: 109225887, 109218023.
Step 3: Glycolate + Oxygen <=> Glyoxylate + Hydrogen peroxide (R00475, EC 1.1.3.15). Catalysed by (S)-2-hydroxy-acid oxidase: 109241439, 109241440, 109206744, 109241910, 109241441, 109230705, 109229256.
Step 4: Hydrogen peroxide => Oxygen. 2 Hydrogen peroxide <=> Oxygen + 2 H2O (R00009, EC 1.11.1.6). Catalysed by catalase: 109224807, 109232204, 109207119, 109212869.
Step 5: From the product of step 3: Glyoxylate + L-Glutamate => 2-Oxoglutarate + Glycine. Glycine + 2-Oxoglutarate <=> Glyoxylate + L-Glutamate (R00372, EC 2.6.1.4, 2.6.1.44). Catalysed by alanine-glyoxylate transaminase / serine-glyoxylate transaminase / serine-pyruvate transaminase: 109233078, 109221948; glutamate--glyoxylate aminotransferase: 109213708, 109209329.
- Alternative to step 5: Glyoxylate => Glycine. L-Alanine + Glyoxylate <=> Pyruvate + Glycine (R00369, EC 2.6.1.44). Catalysed by alanine-glyoxylate transaminase / serine-glyoxylate transaminase / serine-pyruvate transaminase: 109233078, 109221948; glutamate--glyoxylate aminotransferase: 109213708, 109209329.
Step 6: Glycine => L-Serine. 5,10-Methylenetetrahydrofolate + Glycine + H2O <=> Tetrahydrofolate + L-Serine (R00945, EC 2.1.2.1). Catalysed by glycine hydroxymethyltransferase: 109209412, 109236558, 109229387, 109238547, 109235679, 109235697, 109206582, 109205248, 109216637.
Step 7: L-Serine + Glyoxylate <=> Hydroxypyruvate + Glycine (R00588, EC 2.6.1.45). Catalysed by alanine-glyoxylate transaminase / serine-glyoxylate transaminase / serine-pyruvate transaminase: 109233078, 109221948.
Step 8: Hydroxypyruvate => D-Glycerate. D-Glycerate + NAD+ <=> Hydroxypyruvate + NADH + H+ (R01388, EC 1.1.1.29, 1.1.1.81). Catalysed by glycerate dehydrogenase: 109216892; glyoxylate/hydroxypyruvate reductase: 109212377, 109218347, 109218346, 109218348. Alternatively: D-Glycerate + NADP+ <=> Hydroxypyruvate + NADPH + H+ (R01392, EC 1.1.1.79, 1.1.1.81). Catalysed by glyoxylate/hydroxypyruvate reductase: 109212377, 109218347, 109218346, 109218348; glyoxylate/succinic semialdehyde reductase: 109212737, 109236362, 109237485.
Step 9: D-Glycerate => 3-Phospho-D-glycerate. ATP + D-Glycerate <=> ADP + 3-Phospho-D-glycerate (R01514, EC 2.7.1.31). Catalysed by D-glycerate 3-kinase: 109231150.
Step 10: From the product of step 7: Glycine => Ammonia. Glycine + Tetrahydrofolate + NAD+ <=> 5,10-Methylenetetrahydrofolate + Ammonia + CO2 + NADH + H+ (R01221, EC 1.4.1.27). Catalysed by glycine cleavage system P protein (glycine dehydrogenase): 109231409; dihydrolipoyl dehydrogenase: 109235719, 109222903, 109233010, 109225144, 109225151; glycine cleavage system T protein (aminomethyltransferase): 109231042; glycine cleavage system H protein: 109205895, 109207057, 109233434, 109209638.

Glyoxylate cycle (module M00012, complete in this genome):
Step 1: Acetyl-CoA + Oxaloacetate <=> Citrate. Citrate + CoA <=> Acetyl-CoA + H2O + Oxaloacetate (R00351, EC 2.3.3.1). Catalysed by citrate synthase: 109210575, 109238533.
Step 2: Citrate <=> cis-Aconitate. Citrate <=> cis-Aconitate + H2O (R01325, EC 4.2.1.3). Catalysed by aconitate hydratase: 109229331, 109209184, 109229005.
Step 3: cis-Aconitate <=> Isocitrate. Isocitrate <=> cis-Aconitate + H2O (R01900, EC 4.2.1.3). Catalysed by aconitate hydratase: 109229331, 109209184, 109229005.
Step 4: Isocitrate => Glyoxylate. Isocitrate <=> Succinate + Glyoxylate (R00479, EC 4.1.3.1). Catalysed by isocitrate/methylisocitrate lyase: 109228739, 109205476.
Step 5: Acetyl-CoA + Glyoxylate <=> (S)-Malate. (S)-Malate + CoA <=> Acetyl-CoA + H2O + Glyoxylate (R00472, EC 2.3.3.9). Catalysed by malate synthase: 109239293.
Step 6: (S)-Malate <=> Oxaloacetate. (S)-Malate + NAD+ <=> Oxaloacetate + NADH + H+ (R00342, EC 1.1.1.37). Catalysed by malate dehydrogenase: 109237246, 109239064, 109220558, 109221966; malate dehydrogenase: 109213586, 109211238, 109230769, 109211734, 109226664, 109232416.

Further reactions:
- Acetyl-CoA => Acetoacetyl-CoA. 2 Acetyl-CoA <=> CoA + Acetoacetyl-CoA (R00238, EC 2.3.1.9). Catalysed by acetyl-CoA C-acetyltransferase: 109205684, 109228626, 109211968.
- Formate <=> CO2. Formate + NAD+ <=> H+ + CO2 + NADH (R00519, EC 1.17.1.9). Catalysed by formate dehydrogenase: 109206919.
- Oxalate => Oxalyl-CoA. ATP + Oxalate + CoA <=> AMP + Diphosphate + Oxalyl-CoA (R01558, EC 6.2.1.8). Catalysed by oxalate---CoA ligase: 109214614, 109225826.
- Glycolate <=> Glyoxylate. Glycolate + NADP+ <=> Glyoxylate + NADPH + H+ (R00465, EC 1.1.1.79). Catalysed by glyoxylate/hydroxypyruvate reductase: 109212377, 109218347, 109218346, 109218348; glyoxylate/succinic semialdehyde reductase: 109212737, 109236362, 109237485.
- Glycolate <=> Glyoxylate. Glycolate + NAD+ <=> Glyoxylate + NADH + H+ (R00717, EC 1.1.1.29). Catalysed by glycerate dehydrogenase: 109216892.
- L-Glutamate => L-Glutamine. ATP + L-Glutamate + Ammonia <=> ADP + Orthophosphate + L-Glutamine (R00253, EC 6.3.1.2). Catalysed by glutamine synthetase: 109223546, 109220189, 109206023, 109206151, 109215123.
- L-Glutamine + 2-Oxoglutarate => L-Glutamate. 2 L-Glutamate + 2 Oxidized ferredoxin <=> L-Glutamine + 2-Oxoglutarate + 2 Reduced ferredoxin + 2 H+ (R00021, EC 1.4.7.1). Catalysed by glutamate synthase (ferredoxin): 109233296.
- Acetate => Acetyl-CoA. ATP + Acetate + CoA <=> AMP + Diphosphate + Acetyl-CoA (R00235, EC 6.2.1.1). Catalysed by acetyl-CoA synthetase: 109228460, 109242942; acetate/butyrate---CoA ligase: 109232129, 109241295.
- N-Formylderivatives => Formate. Formamide + H2O <=> Formate + Ammonia (R00524, EC 3.5.1.49). Catalysed by formamidase: 109208879.
- N-Formylderivatives => Formate. 10-Formyltetrahydrofolate + H2O <=> Formate + Tetrahydrofolate (R00944, EC 3.5.1.10). Catalysed by formyltetrahydrofolate deformylase: 109227179, 109244417.

Compounds on the reference map, across all species:
Oxygen; CO2; Ammonia; Pyruvate; Acetyl-CoA; L-Glutamate; 2-Oxoglutarate; Hydrogen peroxide; Acetate; Oxaloacetate; Glycine; Succinate; Glyoxylate; Formate; L-Glutamine; L-Serine; Succinyl-CoA; Propanoyl-CoA; Glycerone phosphate; Butanoyl-CoA; (S)-Malate; Citrate; Glycolate; Hydroxypyruvate; 3-Phospho-D-glycerate; Oxalate; D-Glycerate; Glycolaldehyde; Isocitrate; Oxalyl-CoA; Acetoacetyl-CoA; cis-Aconitate; meso-Tartaric acid; 2-Phospho-D-glycerate; (S)-Methylmalonyl-CoA; Formyl-CoA; Crotonoyl-CoA; Pentanoyl-CoA; (R,R)-Tartaric acid; Dihydroxyfumarate; 2-Phosphoglycolate; 4-Hydroxy-2-oxoglutarate; 2-Hydroxy-3-oxopropanoate; D-Ribulose 1,5-bisphosphate; (R)-Methylmalonyl-CoA; Ethylene glycol; Mesaconate; 3-Ethylmalate; 3-Oxalomalate; 3-Propylmalate; Formyl phosphate; 2-Hydroxy-3-oxoadipate; 2-Hydroxy-3-oxosuccinate; trans-2,3-Epoxysuccinate; (R)-3-Hydroxybutanoyl-CoA; L-threo-3-Methylaspartate; L-Malyl-CoA; L-erythro-3-Methylmalyl-CoA; 2-Methylfumaryl-CoA; N-Formylderivatives; (2S)-Ethylmalonyl-CoA; (2S)-Methylsuccinyl-CoA; (2R)-Ethylmalonyl-CoA; D-Ribulose 1-phosphate

Modules complete in this genome:
- Glyoxylate cycle (M00012)
- Glycine cleavage system (M00621)
- Photorespiration (M00532)

Related pathways:
- Glycolysis / Gluconeogenesis; Citrate cycle (TCA cycle); Pentose phosphate pathway; Ascorbate and aldarate metabolism; Fatty acid degradation; Purine metabolism; Alanine, aspartate and glutamate metabolism; Glycine, serine and threonine metabolism; Pyruvate metabolism; Carbon fixation by Calvin cycle; Vitamin B6 metabolism; Nitrogen metabolism
